IMP biosynthesis via de novo pathway in Arthrobacter livingstonensis

Class: Purine metabolism. Proteins placed by automatic annotation (unreviewed entries).

Sub-pathway: IMP from 5-formamido-1-(5-phospho-D-ribosyl)imidazole-4-carboxamide
Step 1 of 1: IMP cyclohydrolase (EC 3.5.4.10); phosphoribosylaminoimidazolecarboxamide formyltransferase (EC 2.1.2.3). Genes: purH (CVV68_06750, A0A2V5M0G0)
  IMP + H2O = 5-formamido-1-(5-phospho-D-ribosyl)imidazole-4-carboxamide [RHEA:18445]
  (6R)-10-formyltetrahydrofolate + 5-amino-1-(5-phospho-beta-D-ribosyl)imidazole-4-carboxamide = 5-formamido-1-(5-phospho-D-ribosyl)imidazole-4-carboxamide + (6S)-5,6,7,8-tetrahydrofolate [RHEA:22192]

Sub-pathway: N(1)-(5-phospho-D-ribosyl)glycinamide from 5-phospho-alpha-D-ribose 1-diphosphate
Step 1 of 2: amidophosphoribosyltransferase (EC 2.4.2.14). Genes: purF (CVV68_15460, A0A2V5LSW1)
  5-phospho-beta-D-ribosylamine + L-glutamate + diphosphate = 5-phospho-alpha-D-ribose 1-diphosphate + L-glutamine + H2O [RHEA:14905]
Step 2 of 2: phosphoribosylamine--glycine ligase (EC 6.3.4.13). Genes: purD (CVV68_15430, A0A2V5L415)
  5-phospho-beta-D-ribosylamine + glycine + ATP = N(1)-(5-phospho-beta-D-ribosyl)glycinamide + ADP + phosphate + H(+) [RHEA:17453]

Sub-pathway: N(2)-formyl-N(1)-(5-phospho-D-ribosyl)glycinamide from N(1)-(5-phospho-D-ribosyl)glycinamide (10-formyl THF route)
Step 1 of 1: phosphoribosylglycinamide formyltransferase 1 (EC 2.1.2.2). Genes: purN (CVV68_06790, A0A2V5LD52)
  N(1)-(5-phospho-beta-D-ribosyl)glycinamide + (6R)-10-formyltetrahydrofolate = N(2)-formyl-N(1)-(5-phospho-beta-D-ribosyl)glycinamide + (6S)-5,6,7,8-tetrahydrofolate + H(+) [RHEA:15053]

Sub-pathway: 5-amino-1-(5-phospho-D-ribosyl)imidazole from N(2)-formyl-N(1)-(5-phospho-D-ribosyl)glycinamide
Step 1 of 2: phosphoribosylformylglycinamidine synthase (EC 6.3.5.3). Genes: purS (CVV68_00100, A0A2V5LD93), purL (CVV68_00090, A0A2V5LZN9)
  N(2)-formyl-N(1)-(5-phospho-beta-D-ribosyl)glycinamide + L-glutamine + ATP + H2O = 2-formamido-N(1)-(5-O-phospho-beta-D-ribosyl)acetamidine + L-glutamate + ADP + phosphate + H(+) [RHEA:17129]
Step 1 of 2: phosphoribosylformylglycinamidine synthase (EC 6.3.5.3); glutaminase (EC 3.5.1.2). Genes: purQ (CVV68_00095, A0A2V5LDL9)
  N(2)-formyl-N(1)-(5-phospho-beta-D-ribosyl)glycinamide + L-glutamine + ATP + H2O = 2-formamido-N(1)-(5-O-phospho-beta-D-ribosyl)acetamidine + L-glutamate + ADP + phosphate + H(+) [RHEA:17129]
  L-glutamine + H2O = L-glutamate + NH4(+) [RHEA:15889]
Step 2 of 2: phosphoribosylformylglycinamidine cyclo-ligase (EC 6.3.3.1). Genes: purM (CVV68_15465, A0A2V5L4U9)
  2-formamido-N(1)-(5-O-phospho-beta-D-ribosyl)acetamidine + ATP = 5-amino-1-(5-phospho-beta-D-ribosyl)imidazole + ADP + phosphate + H(+) [RHEA:23032]

Sub-pathway: 5-amino-1-(5-phospho-D-ribosyl)imidazole-4-carboxylate from 5-amino-1-(5-phospho-D-ribosyl)imidazole (N5-CAIR route)
Step 1 of 2: 5-(carboxyamino)imidazole ribonucleotide synthase (EC 6.3.4.18). Genes: purK (CVV68_06255, A0A2V5LLP2)
  5-amino-1-(5-phospho-beta-D-ribosyl)imidazole + hydrogencarbonate + ATP = 5-carboxyamino-1-(5-phospho-D-ribosyl)imidazole + ADP + phosphate + 2 H(+) [RHEA:19317]
Step 2 of 2: 5-(carboxyamino)imidazole ribonucleotide mutase (EC 5.4.99.18). Genes: purE (CVV68_06260, A0A2V5L9P5)
  5-carboxyamino-1-(5-phospho-D-ribosyl)imidazole + H(+) = 5-amino-1-(5-phospho-D-ribosyl)imidazole-4-carboxylate [RHEA:13193]

Sub-pathway: 5-amino-1-(5-phospho-D-ribosyl)imidazole-4-carboxamide from 5-amino-1-(5-phospho-D-ribosyl)imidazole-4-carboxylate
Step 1 of 2: phosphoribosylaminoimidazolesuccinocarboxamide synthase (EC 6.3.2.6). Genes: purC (CVV68_15425, A0A2V5LHL2)
  5-amino-1-(5-phospho-D-ribosyl)imidazole-4-carboxylate + L-aspartate + ATP = (2S)-2-[5-amino-1-(5-phospho-beta-D-ribosyl)imidazole-4-carboxamido]succinate + ADP + phosphate + 2 H(+) [RHEA:22628]
Step 2 of 2: adenylosuccinate lyase (EC 4.3.2.2). Genes: CVV68_07775 (A0A2V5LLB2)
  N(6)-(1,2-dicarboxyethyl)-AMP = fumarate + AMP [RHEA:16853]
  (2S)-2-[5-amino-1-(5-phospho-beta-D-ribosyl)imidazole-4-carboxamido]succinate = 5-amino-1-(5-phospho-beta-D-ribosyl)imidazole-4-carboxamide + fumarate [RHEA:23920]

Sub-pathway: formate from 10-formyl-5,6,7,8-tetrahydrofolate
Step 1 of 1: formyltetrahydrofolate deformylase (EC 3.5.1.10). Genes: purU (CVV68_20070, A0A2V5L173), purU (CVV68_04255, A0A2V5LEH7), purU (CVV68_06615, A0A2V5LLR9)
  (6R)-10-formyltetrahydrofolate + H2O = (6S)-5,6,7,8-tetrahydrofolate + formate + H(+) [RHEA:19833]
